Nucleotide Salvage Pathway in Millisia brevis NBRC 105863
Subsystem of EMBL GEMs Millisia brevis NBRC 105863, a genome-scale metabolic model of Millisia brevis NBRC 105863. It holds 107 reactions and 64 genes.
The model file names no subsystems; reactions are grouped by the subsystem or pathway that their identifiers have in BiGG, VMH, KEGG or MetaCyc, so a group may be only a fragment of its pathway.

1. Adenylate kinase, EC 2.7.4.3
   AMP + ATP <-> 2 ADP  (cytosol)
   Genes: WP_066909372.1

2. Adentylate kinase (GTP), EC 2.7.4.4
   AMP + GTP <-> ADP + GDP  (cytosol)
   Genes: WP_066909372.1

3. Adenylate cyclase, EC 4.6.1.1
   ATP -> CAMP + Diphosphate  (cytosol)
   Genes: WP_066904874.1 or WP_066906718.1 or WP_084351797.1

4. 3',5'-cyclic-nucleotide phosphodiesterase, EC 3.1.4.53
   CAMP + H2O -> AMP + H+  (cytosol)
   Genes: WP_066906683.1

5. Ap4A synthetase, EC 2.7.7
   2 ATP + H+ -> P1,P4-Bis(5'-adenosyl) tetraphosphate + Diphosphate  (cytosol)
   Genes: WP_066909904.1

6. Ap4A hydrolase, EC 3.6.1.41
   P1,P4-Bis(5'-adenosyl) tetraphosphate + H2O -> 2 ADP + 2 H+  (cytosol)
   Genes: WP_066903866.1

7. ATP amine hydrolysis (spontaneous), EC 3.5.4.18
   ATP + H+ + H2O -> ITP + Ammonium  (cytosol)
   Genes: none (spontaneous)

8. Adentylate kinase (ITP)
   AMP + ITP <-> ADP + IDP  (cytosol)
   Genes: WP_066909372.1

9. Nucleoside-triphosphatase (ITP), EC 3.6.1.5
   H2O + ITP -> H+ + IDP + Phosphate  (cytosol)
   Genes: WP_066910817.1

10. Nucleoside triphosphate pyrophosphorylase (itp), EC 3.6.1.8
   H2O + ITP -> H+ + IMP + Diphosphate  (cytosol)
   Genes: WP_066904850.1

11. 5'-nucleotidase (IMP), EC 3.1.3.5
   H2O + IMP -> Inosine + Phosphate  (cytosol)
   Genes: WP_066913149.1

12. Inosine hydrolase, EC 3.2.2.8
   H2O + Inosine -> Hypoxanthine + D-Ribose  (cytosol)
   Genes: WP_066912726.1 or WP_084350746.1

13. Hypoxanthine dehydrogenase, EC 1.17.1.4
   H2O + Hypoxanthine + NAD+ -> H+ + NADH + Xanthine  (cytosol)
   Genes: WP_066911099.1

14. Purine-nucleoside phosphorylase (Xanthosine), EC 2.4.2.1
   Phosphate + Xanthosine <-> Alpha-D-Ribose 1-phosphate + Xanthine  (cytosol)
   Genes: WP_066905448.1

15. Purine-nucleoside phosphorylase (Adenosine), EC 2.4.2.1
   Adenosine + Phosphate <-> Adenine + Alpha-D-Ribose 1-phosphate  (cytosol)
   Genes: WP_066905448.1

16. Adenine phosphoribosyltransferase, EC 2.4.2.8
   Adenine + 5-Phospho-alpha-D-ribose 1-diphosphate -> AMP + Diphosphate  (cytosol)
   Genes: WP_066904471.1 or WP_066904654.1

17. Purine-nucleoside phosphorylase (Deoxyadenosine), EC 2.4.2.1
   Deoxyadenosine + Phosphate <-> 2-Deoxy-D-ribose 1-phosphate + Adenine  (cytosol)
   Genes: WP_066905448.1

18. Purine-nucleoside phosphorylase (Deoxyguanosine), EC 2.4.2.4
   Deoxyguanosine + Phosphate <-> 2-Deoxy-D-ribose 1-phosphate + Guanine  (cytosol)
   Genes: WP_066905448.1

19. Purine-nucleoside phosphorylase (Deoxyinosine), EC 2.4.2.4
   Deoxyinosine + Phosphate <-> 2-Deoxy-D-ribose 1-phosphate + Hypoxanthine  (cytosol)
   Genes: WP_066905448.1

20. Thymidine phosphorylase, EC 2.4.2.4
   Phosphate + Thymidine <-> 2-Deoxy-D-ribose 1-phosphate + Thymine  (cytosol)
   Genes: WP_066905426.1

21. Hypoxanthine phosphoribosyltransferase (Hypoxanthine), EC 2.4.2.8
   Hypoxanthine + 5-Phospho-alpha-D-ribose 1-diphosphate -> IMP + Diphosphate  (cytosol)
   Genes: WP_066906416.1 or WP_066909923.1

22. Purine-nucleoside phosphorylase (Inosine), EC 2.4.2.15
   Inosine + Phosphate <-> Hypoxanthine + Alpha-D-Ribose 1-phosphate  (cytosol)
   Genes: WP_066905448.1

23. Purine-nucleoside phosphorylase (Guanosine), EC 2.4.2.15
   Guanosine + Phosphate <-> Guanine + Alpha-D-Ribose 1-phosphate  (cytosol)
   Genes: WP_066905448.1

24. Guanine deaminase, EC 3.5.4.3
   Guanine + H+ + H2O -> Ammonium + Xanthine  (cytosol)
   Genes: WP_066911096.1

25. Xanthine dehydrogenase, EC 1.17.1.4
   H2O + NAD+ + Xanthine -> H+ + NADH + Urate  (cytosol)
   Genes: WP_066909331.1 or WP_066911099.1

26. Xanthine phosphoribosyltransferase, EC 2.4.2.8
   5-Phospho-alpha-D-ribose 1-diphosphate + Xanthine -> Diphosphate + Xanthosine 5'-phosphate  (cytosol)
   Genes: WP_066906416.1

27. 5'-nucleotidase (XMP), EC 3.1.3.5
   H2O + Xanthosine 5'-phosphate -> Phosphate + Xanthosine  (cytosol)
   Genes: WP_066913149.1

28. Xanthosine hydrolase, EC 3.2.2.1
   H2O + Xanthosine -> D-Ribose + Xanthine  (cytosol)
   Genes: WP_066912726.1

29. Guanine phosphoribosyltransferase, EC 2.4.2.8
   Guanine + 5-Phospho-alpha-D-ribose 1-diphosphate -> GMP + Diphosphate  (cytosol)
   Genes: WP_066904654.1 or WP_066906416.1

30. Guanylate kinase (GMP:ATP), EC 2.7.4.8
   ATP + GMP <-> ADP + GDP  (cytosol)
   Genes: WP_084350772.1

31. 5'-nucleotidase (GMP), EC 3.1.3.5
   GMP + H2O -> Guanosine + Phosphate  (cytosol)
   Genes: WP_066913149.1

32. Cytosine deaminase, EC 3.5.4.1
   Cytosine + H+ + H2O -> Ammonium + Uracil  (cytosol)
   Genes: WP_066907523.1

33. Pyrimidine oxygenase
   H+ + NADH + O2 + Uracil -> NAD+ + Ureidoacrylate peracid  (cytosol)
   Genes: WP_066908736.1 and WP_066913298.1

34. Peroxyureidoacrylate hydrolase, EC 3.5.1.110
   H2O + Ureidoacrylate peracid -> Carbamate + H+ + Peroxyaminoacrylate  (cytosol)
   Genes: WP_066910226.1

35. Carbamate deaminase, EC 4.2.1.104
   Carbamate + 2 H+ -> CO2 + Ammonium  (cytosol)
   Genes: none (spontaneous)

36. Peroxyaminoacrylate reductase
   NADH + Peroxyaminoacrylate -> 3-Aminoacrylate + H2O + NAD+  (cytosol)

37. 3-aminoacrylate hydrolase, EC 3.5.1.-
   3-Aminoacrylate + H+ + H2O -> Malonate semialdehyde + Ammonium  (cytosol)
   Genes: WP_084352299.1

38. Uracil phosphoribosyltransferase, EC 2.4.2.9
   5-Phospho-alpha-D-ribose 1-diphosphate + Uracil -> Diphosphate + UMP  (cytosol)
   Genes: WP_066904206.1 or WP_066905675.1 or WP_066905813.1 or WP_066908037.1

39. 5'-nucleotidase (UMP), EC 3.1.3.5
   H2O + UMP -> Phosphate + Uridine  (cytosol)
   Genes: WP_066913149.1

40. Uridine kinase  ATPUridine, EC 2.7.1.48
   ATP + Uridine -> ADP + H+ + UMP  (cytosol)
   Genes: WP_066908037.1

41. UMP kinase, EC 2.7.4.4
   ATP + UMP <-> ADP + UDP  (cytosol)
   Genes: WP_066906792.1 or WP_066911873.1

42. Uridine kinase (GTP:Uridine), EC 2.7.1.48
   GTP + Uridine -> GDP + H+ + UMP  (cytosol)
   Genes: WP_066908037.1

43. Cytidylate kinase (CMP), EC 2.7.4.25
   ATP + CMP <-> ADP + CDP  (cytosol)
   Genes: WP_066906792.1

44. Nucleoside-diphosphate kinase (ATP:CDP), EC 2.7.4.6
   ATP + CDP <-> ADP + CTP  (cytosol)
   Genes: WP_066904580.1

45. Nucleoside-triphosphatase (CTP), EC 3.6.1.5
   CTP + H2O -> CDP + H+ + Phosphate  (cytosol)
   Genes: WP_066910817.1

46. Ribonucleoside-diphosphate reductase (CDP), EC 1.17.4.1
   CDP + Reduced thioredoxin -> DCDP + H2O + Oxidized thioredoxin  (cytosol)
   Genes: WP_066903211.1 or WP_066909889.1 or (WP_066910665.1 and WP_066910668.1)

47. Cytidylate kinase (dCMP), EC 2.7.4.25
   ATP + DCMP <-> ADP + DCDP  (cytosol)
   Genes: WP_066906792.1

48. Nucleoside-diphosphate kinase (ATP:dCDP), EC 2.7.4.6
   ATP + DCDP <-> ADP + DCTP  (cytosol)
   Genes: WP_066904580.1

49. DCTP deaminase, EC 3.5.4.13
   DCTP + H+ + H2O -> DUTP + Ammonium  (cytosol)
   Genes: WP_066911395.1

50. DUTP diphosphatase, EC 3.6.1.23
   DUTP + H2O -> DUMP + H+ + Diphosphate  (cytosol)
   Genes: WP_066903960.1

51. 5'-nucleotidase (dUMP), EC 3.1.3.89
   DUMP + H2O -> Deoxyuridine + Phosphate  (cytosol)
   Genes: WP_066913149.1

52. Deoxyuridine kinase (ATP:Deoxyuridine), EC 2.7.1.21
   ATP + Deoxyuridine -> ADP + DUMP + H+  (cytosol)

53. Thymidylate synthase, EC 2.1.1.45
   DUMP + 5,10-Methylenetetrahydrofolate -> 7,8-Dihydrofolate + DTMP  (cytosol)
   Genes: WP_084351861.1

54. DTMP kinase, EC 2.7.4.9
   ATP + DTMP <-> ADP + DTDP  (cytosol)
   Genes: WP_084352182.1

55. Nucleoside-diphosphate kinase (ATP:dTDP), EC 2.7.4.6
   ATP + DTDP <-> ADP + DTTP  (cytosol)
   Genes: WP_066904580.1

56. Nucleoside triphosphate pyrophosphorylase (dttp), EC 3.6.1.19
   DTTP + H2O -> DTMP + H+ + Diphosphate  (cytosol)
   Genes: WP_084351963.1

57. Nucleoside-diphosphate kinase (ATP:dUDP), EC 2.7.4.6
   ATP + DUDP <-> ADP + DUTP  (cytosol)
   Genes: WP_066904580.1

58. Nucleoside triphosphate pyrophosphorylase (dctp), EC 3.6.1.65
   DCTP + H2O -> DCMP + H+ + Diphosphate  (cytosol)
   Genes: WP_066903511.1 or WP_066907549.1 or WP_084351963.1

59. 5'-nucleotidase (dCMP), EC 3.1.3.89
   DCMP + H2O -> Deoxycytidine + Phosphate  (cytosol)
   Genes: WP_066913149.1

60. Nucleoside triphosphate pyrophosphorylase (ctp), EC 3.6.1.8
   CTP + H2O -> CMP + H+ + Diphosphate  (cytosol)
   Genes: WP_066903511.1 or WP_066907549.1 or WP_084351963.1

61. Diguanylate cyclase
   2 GTP -> 2 Diphosphate + Cyclic diguanosine monophosphate  (cytosol)
   Genes: WP_066906683.1 or WP_066909043.1 or WP_066909932.1 or WP_066910033.1 or WP_066911060.1 or WP_084350701.1 or WP_084351253.1 or WP_084351390.1 or WP_084351891.1

62. GTP diphosphohydrolase, EC 3.6.1.5
   GTP + 2 H2O -> GMP + 2 H+ + 2 Phosphate  (cytosol)
   Genes: WP_066904225.1

63. GTP amine hydrolysis (spontaneous)
   GTP + H+ + H2O -> Ammonium + XTP  (cytosol)
   Genes: none (spontaneous)

64. Nucleoside triphosphate pyrophosphorylase (xtp), EC 3.6.1.66
   H2O + XTP -> H+ + Diphosphate + Xanthosine 5'-phosphate  (cytosol)
   Genes: WP_066904850.1

65. Linear diguanylate phosphodiesterase
   H2O + 5-Phosphoguanylyl(3->5)guanosine -> 2 GMP + H+  (cytosol)

66. Nucleoside-diphosphate kinase (ATP:GDP), EC 2.7.4.6
   ATP + GDP <-> ADP + GTP  (cytosol)
   Genes: WP_066904580.1

67. Nucleoside-diphosphate kinase (ATP:UDP), EC 2.7.4.6
   ATP + UDP <-> ADP + UTP  (cytosol)
   Genes: WP_066904580.1

68. Nucleoside triphosphate pyrophosphorylase (utp), EC 3.6.1.8
   H2O + UTP -> H+ + Diphosphate + UMP  (cytosol)
   Genes: WP_084351963.1

69. Nicotinate-nucleotide adenylyltransferase, EC 2.7.7.18
   ATP + H+ + Nicotinate D-ribonucleotide <-> Deamino-NAD+ + Diphosphate  (cytosol)
   Genes: WP_084350944.1

70. 5'-nucleotidase (XMP), EC 3.1.3.5
   H2O + Xanthosine 5'-phosphate -> Phosphate + Xanthosine  (periplasm)
   Genes: WP_066910886.1

71. 5'-nucleotidase (IMP), EC 3.1.3.5
   H2O + IMP -> Inosine + Phosphate  (periplasm)
   Genes: WP_066910886.1

72. 5'-nucleotidase (UMP), EC 3.1.3.5
   H2O + UMP -> Phosphate + Uridine  (periplasm)
   Genes: WP_066910886.1

73. 5'-nucleotidase (dCMP), EC 3.1.3.89
   DCMP + H2O -> Deoxycytidine + Phosphate  (periplasm)
   Genes: WP_066910886.1

74. 5'-nucleotidase (CMP), EC 3.1.3.91
   CMP + H2O -> Cytidine + Phosphate  (cytosol)
   Genes: WP_066913149.1

75. Cytidine deaminase, EC 3.5.4.5
   Cytidine + H+ + H2O -> Ammonium + Uridine  (cytosol)
   Genes: WP_066905424.1

76. ATP:cytidine 5'-phosphotransferase, EC 2.7.1.48
   ATP + Cytidine -> ADP + CMP + H+  (cytosol)
   Genes: WP_066908037.1

77. Cytidine kinase (GTP), EC 2.7.1.48
   Cytidine + GTP -> CMP + GDP + H+  (cytosol)
   Genes: WP_066908037.1

78. 5'-nucleotidase (CMP), EC 3.1.3.91
   CMP + H2O -> Cytidine + Phosphate  (periplasm)
   Genes: WP_066910886.1

79. 5'-nucleotidase (dTMP), EC 3.1.3.89
   DTMP + H2O -> Phosphate + Thymidine  (periplasm)
   Genes: WP_066910886.1

80. 5'-nucleotidase (dAMP), EC 3.1.3.89
   DAMP + H2O -> Deoxyadenosine + Phosphate  (periplasm)
   Genes: WP_066910886.1

81. 5'-nucleotidase (AMP), EC 3.1.3.5
   AMP + H2O -> Adenosine + Phosphate  (cytosol)
   Genes: WP_066913149.1

82. Adenosine deaminase, EC 3.5.4.4
   Adenosine + H+ + H2O -> Inosine + Ammonium  (cytosol)
   Genes: WP_066905428.1 or WP_066913514.1

83. Adenosine kinase, EC 2.7.1.74
   Adenosine + ATP -> ADP + AMP + H+  (cytosol)
   Genes: WP_066907111.1

84. 5'-nucleotidase (AMP), EC 3.1.3.5
   AMP + H2O -> Adenosine + Phosphate  (periplasm)
   Genes: WP_066910886.1

85. 5'-nucleotidase (dGMP), EC 3.1.3.89
   DGMP + H2O -> Deoxyguanosine + Phosphate  (periplasm)
   Genes: WP_066910886.1

86. 5'-nucleotidase (GMP), EC 3.1.3.5
   GMP + H2O -> Guanosine + Phosphate  (periplasm)
   Genes: WP_066910886.1

87. Nucleoside-triphosphatase (GTP), EC 3.6.5.6
   GTP + H2O -> GDP + H+ + Phosphate  (cytosol)
   Genes: WP_066910817.1

88. Nucleoside triphosphate pyrophosphorylase (gtp), EC 3.6.1.8
   GTP + H2O -> GMP + H+ + Diphosphate  (cytosol)
   Genes: WP_084351155.1 or WP_084351963.1

89. Nucleoside triphosphate pyrophosphorylase (atp), EC 3.6.1.8
   ATP + H2O -> AMP + H+ + Diphosphate  (cytosol)
   Genes: WP_084351963.1

90. Nucleoside triphosphate tripolyhydrolase
   GTP + H2O -> Guanosine + Inorganic triphosphate  (cytosol)
   Genes: WP_066904928.1

91. Ribonucleoside-diphosphate reductase (ADP), EC 1.17.4.1
   ADP + Reduced thioredoxin -> DADP + H2O + Oxidized thioredoxin  (cytosol)
   Genes: WP_066903211.1 or WP_066909889.1

92. Deoxyadenylate kinase, EC 2.7.4.3
   ATP + DAMP <-> ADP + DADP  (cytosol)
   Genes: WP_084350719.1

93. Nucleoside-diphosphate kinase (ATP:dADP), EC 2.7.4.6
   ATP + DADP <-> ADP + DATP  (cytosol)
   Genes: WP_066904580.1

94. DATP amine hydrolysis (spontaneous)
   DATP + H+ + H2O -> DITP + Ammonium  (cytosol)
   Genes: none (spontaneous)

95. Nucleoside triphosphate pyrophosphorylase (ditp), EC 3.6.1.66
   DITP + H2O -> DIMP + H+ + Diphosphate  (cytosol)
   Genes: WP_066904850.1

96. 5'-nucleotidase (dIMP)
   DIMP + H2O -> Deoxyinosine + Phosphate  (cytosol)
   Genes: WP_066913149.1

97. Nucleoside triphosphate pyrophosphorylase (datp), EC 3.6.1.19
   DATP + H2O -> DAMP + H+ + Diphosphate  (cytosol)
   Genes: WP_066904245.1 or WP_084351155.1 or WP_084351963.1

98. 5'-nucleotidase (dAMP), EC 3.1.3.89
   DAMP + H2O -> Deoxyadenosine + Phosphate  (cytosol)
   Genes: WP_066913149.1

99. Deoxyadenosine deaminase, EC 3.5.4.4
   Deoxyadenosine + H+ + H2O -> Deoxyinosine + Ammonium  (cytosol)
   Genes: WP_066913514.1

100. Ribonucleoside-diphosphate reductase (GDP), EC 1.17.4.1
   GDP + Reduced thioredoxin -> DGDP + H2O + Oxidized thioredoxin  (cytosol)
   Genes: WP_066903211.1 or WP_066909889.1 or (WP_066910665.1 and WP_066910668.1)

101. Deoxyguanylate kinase (dGMP:ATP), EC 2.7.4.8
   ATP + DGMP <-> ADP + DGDP  (cytosol)
   Genes: WP_084350772.1

102. Nucleoside-diphosphate kinase (ATP:dGDP), EC 2.7.4.6
   ATP + DGDP <-> ADP + DGTP  (cytosol)
   Genes: WP_066904580.1

103. Nucleoside triphosphate pyrophosphorylase (dgtp), EC 3.6.1.19
   DGTP + H2O -> DGMP + H+ + Diphosphate  (cytosol)
   Genes: WP_084351155.1 or WP_084351963.1

104. 5'-nucleotidase (dGMP), EC 3.1.3.89
   DGMP + H2O -> Deoxyguanosine + Phosphate  (cytosol)
   Genes: WP_066913149.1

105. Nucleoside triphosphate tripolyhydrolase, EC 3.1.5.1
   DGTP + H2O -> Deoxyguanosine + Inorganic triphosphate  (cytosol)
   Genes: WP_066904928.1

106. Ribonucleoside-diphosphate reductase (UDP), EC 1.17.4.1
   Reduced thioredoxin + UDP -> DUDP + H2O + Oxidized thioredoxin  (cytosol)
   Genes: WP_066903211.1 or WP_066909889.1

107. Thymidine kinase (ATP:thymidine), EC 2.7.1.21
   ATP + Thymidine -> ADP + DTMP + H+  (cytosol)